D-ribose degradation in Herbidospora solisilvae

Class: Carbohydrate metabolism. Proteins placed by automatic annotation (unreviewed entries).

Sub-pathway: D-ribose 5-phosphate from beta-D-ribopyranose
Step 2 of 2: ribokinase (EC 2.7.1.15). Genes: rbsK (GT755_09420, A0A7C9J1K6)
  D-ribose + ATP = D-ribose 5-phosphate + ADP + H(+) [RHEA:13697]
